Alanine and Aspartate Metabolism in Bacillus beveridgei MLTeJB
Subsystem of EMBL GEMs Bacillus beveridgei MLTeJB, a genome-scale metabolic model of Bacillus beveridgei MLTeJB. It holds 7 reactions and 7 genes.
The model file names no subsystems; reactions are grouped by the subsystem or pathway that their identifiers have in BiGG, VMH, KEGG or MetaCyc, so a group may be only a fragment of its pathway.

- L-Alanine <=> D-Alanine in the cytosol. Alanine racemase (EC 5.1.1.1), encoded by WP_084007492.1.
- 2-Oxoglutarate + L-Alanine <=> L-Glutamate + Pyruvate in the cytosol. L-alanine transaminase (EC 2.6.1.2), encoded by WP_084007196.1.
- 2-Oxoglutarate + L-Aspartate <=> L-Glutamate + Oxaloacetate in the cytosol. Aspartate transaminase (EC 2.6.1.1), encoded by WP_069364880.1.
- L-Asparagine + H2O => L-Aspartate + Ammonium in the cytosol. L-asparaginase (EC 3.5.1.38), encoded by WP_069364833.1.
- L-Aspartate + ATP + L-Glutamine + H2O => AMP + L-Asparagine + L-Glutamate + H+ + Diphosphate in the cytosol. Asparagine synthase (glutamine-hydrolysing) (EC 6.3.5.4), encoded by WP_069366399.1.
- L-Aspartate + H2O + O2 => Hydrogen peroxide + Ammonium + Oxaloacetate in the cytosol. L-aspartate oxidase (EC 1.4.3.2), encoded by WP_069365933.1.
- L-Aspartate => Fumarate + Ammonium in the cytosol. L-aspartase (EC 4.3.1.1), encoded by WP_069364460.1.

Genes: WP_084007492.1, WP_084007196.1, WP_069364833.1, WP_069366399.1, WP_069365933.1, WP_069364460.1, WP_069364880.1